Curtobacterium sp. MCLR17_054

Carbohydrate-active enzymes of this genome, by CAZy family (locus or protein name [GenBank protein]).
Taxonomy ID: 2175632
Lineage: cellular organisms; Bacteria; Bacillati; Actinomycetota; Actinomycetes; Micrococcales; Microbacteriaceae; Curtobacterium; unclassified Curtobacterium
Glycoside Hydrolases (GH) in 62 proteins; GlycosylTransferases (GT) in 76 proteins; Carbohydrate Esterases (CE) in 4 proteins; Carbohydrate-Binding Modules (CBM) in 11 proteins

GH1 (2): DEJ08_017840 [WIE68342.1]; DEJ08_002345 [WIE70211.1]
GH2 (4): DEJ08_006660 [WIE69643.1]; DEJ08_002450 [WIE68846.1]; DEJ08_015615 [WIE67913.1]; DEJ08_002265 [WIE68811.1]
GH3 (2): DEJ08_015395 [WIE67872.1]; DEJ08_003755 (fragment) [WIE70217.1]
GH5 (1): DEJ08_005310 [WIE69393.1]
GH6 (2): DEJ08_011990 [WIE67237.1]; DEJ08_005695 [WIE69467.1]
GH8 (1): DEJ08_004990 [WIE69336.1]
GH10 (1): DEJ08_015230 [WIE67839.1]
GH13 (6): DEJ08_013975 [WIE67602.1]; DEJ08_001855 [WIE68733.1]; DEJ08_009875 (TreS) [WIE66845.1]; DEJ08_011070 [WIE67070.1]; DEJ08_013810 [WIE67569.1]; DEJ08_005010 (TreY) [WIE69340.1]
GH15 (2): DEJ08_007580 [WIE69822.1]; DEJ08_001805 [WIE68723.1]
GH16 (2): DEJ08_008380 [WIE69973.1]; DEJ08_011525 [WIE67152.1]
GH18 (1): DEJ08_005320 [WIE69395.1]
GH20 (2): DEJ08_015265 [WIE67846.1]; DEJ08_002540 [WIE68864.1]
GH25 (1): DEJ08_012025 [WIE67244.1]
GH26 (1): DEJ08_008585 [WIE70013.1]
GH29 (1): DEJ08_015805 [WIE67949.1]
GH31 (1): DEJ08_006415 [WIE69600.1]
GH35 (1): DEJ08_014015 [WIE67610.1]
GH36 (3): DEJ08_013505 [WIE67513.1]; DEJ08_006690 [WIE69649.1]; DEJ08_006655 [WIE69642.1]
GH38 (2): DEJ08_005315 [WIE69394.1]; DEJ08_016380 [WIE68060.1]
GH39 (1): DEJ08_002360 [WIE68829.1]
GH42 (2): DEJ08_001180 [WIE68602.1]; DEJ08_006650 [WIE69641.1]
GH43 (1): DEJ08_006520 [WIE69619.1]
GH51 (1): DEJ08_014040 [WIE67613.1]
GH65 (1): DEJ08_017345 [WIE68244.1]
GH78 (1): DEJ08_013660 [WIE67542.1]
GH92 (2): DEJ08_017470 [WIE68269.1]; DEJ08_016320 [WIE68048.1]
GH114 (1): DEJ08_017190 [WIE70198.1]
GH127 (1): DEJ08_013935 [WIE67594.1]
GHnc (7): DEJ08_013685 [WIE67545.1]; DEJ08_013275 [WIE67468.1]; DEJ08_003675 (OpgC) [WIE69085.1]; DEJ08_012320 [WIE67299.1]; DEJ08_011970 [WIE67233.1]; DEJ08_014160 [WIE67637.1]; DEJ08_003760 [WIE69101.1]
GHnc+CBM50 (1): DEJ08_001485 [WIE68660.1]
GT1 (3): DEJ08_008135 [WIE69924.1]; DEJ08_006315 [WIE69580.1]; DEJ08_008060 [WIE69909.1]
GT2 (25): DEJ08_011875 [WIE67214.1]; DEJ08_011920 [WIE67223.1]; DEJ08_007480 [WIE69802.1]; DEJ08_011500 [WIE67147.1]; DEJ08_011545 [WIE67156.1]; DEJ08_004975 [WIE69333.1]; DEJ08_005000 [WIE69338.1]; DEJ08_007520 [WIE69810.1]; DEJ08_011910 [WIE67221.1]; DEJ08_002810 [WIE68917.1]; DEJ08_003200 [WIE68994.1]; DEJ08_011495 [WIE67146.1]; DEJ08_007490 [WIE69804.1]; DEJ08_003665 [WIE69083.1]; DEJ08_003385 [WIE69028.1]; DEJ08_008580 [WIE70012.1]; DEJ08_012610 [WIE67350.1]; DEJ08_014710 [WIE67739.1]; DEJ08_011940 [WIE67227.1]; DEJ08_011540 [WIE67155.1]; DEJ08_015240 [WIE67841.1]; DEJ08_004700 [WIE69281.1]; DEJ08_007485 [WIE69803.1]; DEJ08_001650 [WIE68692.1]; DEJ08_007455 [WIE69797.1]
GT2+GT2 (1): DEJ08_007515 [WIE69809.1]
GT2+GTnc (1): DEJ08_011880 [WIE67215.1]
GT4 (20): DEJ08_011520 [WIE67151.1]; DEJ08_002395 [WIE68836.1]; DEJ08_007875 [WIE69876.1]; DEJ08_008310 [WIE69959.1]; DEJ08_009865 [WIE70139.1]; DEJ08_012165 [WIE67272.1]; DEJ08_011965 [WIE67232.1]; DEJ08_018430 [WIE70228.1]; DEJ08_002820 [WIE68919.1]; DEJ08_018165 [WIE70303.1]; DEJ08_007035 [WIE69715.1]; DEJ08_002390 [WIE68835.1]; DEJ08_011915 [WIE67222.1]; DEJ08_002800 [WIE68915.1]; DEJ08_012040 [WIE67247.1]; DEJ08_007460 [WIE69798.1]; DEJ08_018425 [WIE70227.1]; DEJ08_009370 [WIE66751.1]; DEJ08_009895 (GlgA) [WIE66849.1]; DEJ08_007525 [WIE69811.1]
GT9 (3): DEJ08_009390 [WIE66755.1]; DEJ08_009350 [WIE66747.1]; DEJ08_009380 [WIE66753.1]
GT14 (1): DEJ08_002845 [WIE68924.1]
GT20 (1): DEJ08_011645 (OtsA) [WIE67172.1]
GT26 (1): DEJ08_002795 [WIE68914.1]
GT28 (1): DEJ08_007390 (MurG) [WIE69784.1]
GT39 (1): DEJ08_014540 [WIE67707.1]
GT51 (3): DEJ08_014085 [WIE67622.1]; DEJ08_004805 [WIE69300.1]; DEJ08_012390 [WIE67311.1]
GT81 (1): DEJ08_006170 [WIE69553.1]
GT83 (1): DEJ08_014485 [WIE67696.1]
GT94 (1): DEJ08_007500 [WIE69806.1]
GT119 (2): DEJ08_007385 (FtsW) [WIE69783.1]; DEJ08_000095 [WIE68396.1]
GTnc (9): DEJ08_011510 [WIE67149.1]; DEJ08_011840 [WIE67208.1]; DEJ08_002365 [WIE68830.1]; DEJ08_009335 [WIE66744.1]; DEJ08_009375 [WIE66752.1]; DEJ08_011985 (fragment) [WIE67236.1]; DEJ08_004710 [WIE70105.1]; DEJ08_012605 [WIE67349.1]; DEJ08_002805 [WIE68916.1]
CE7 (1): DEJ08_003790 [WIE69107.1]
CE9 (2): DEJ08_016300 (NagA) [WIE68044.1]; DEJ08_017540 (NagA) [WIE68283.1]
CE14 (1): DEJ08_004065 (McA) [WIE69161.1]
CBM13 (1): DEJ08_006270 [WIE69571.1]
CBM38+GH81+CBM32+CBM32+CBM32 (1): DEJ08_006380 [WIE69593.1]
CBM48+GH13 (5): DEJ08_011065 [WIE67069.1]; DEJ08_011075 (GlgB) [WIE67071.1]; DEJ08_000370 (GlgX) [WIE68447.1]; DEJ08_005015 (GlgX) [WIE69341.1]; DEJ08_005005 (TreZ) [WIE69339.1]
CBM50 (1): DEJ08_005875 [WIE69501.1]
CBM50+CBM50+CBM50+GH184 (1): DEJ08_007325 [WIE69771.1]